L-lysine biosynthesis via DAP pathway in Veillonella dispar ATCC 17748

Class: Amino-acid biosynthesis. Proteins placed by automatic annotation (unreviewed entries).

Sub-pathway: (S)-tetrahydrodipicolinate from L-aspartate
Step 1 of 4: aspartate kinase (EC 2.7.2.4). Genes: VEIDISOL_00912 (C4FPT6)
  L-aspartate + ATP = 4-phospho-L-aspartate + ADP [RHEA:23776]
Step 2 of 4: aspartate-semialdehyde dehydrogenase (EC 1.2.1.11). Genes: asd (VEIDISOL_01161, C4FQU3)
  L-aspartate 4-semialdehyde + phosphate + NADP(+) = 4-phospho-L-aspartate + NADPH + H(+) [RHEA:24284]
Step 3 of 4: 4-hydroxy-tetrahydrodipicolinate synthase (EC 4.3.3.7). Genes: dapA (VEIDISOL_01160, C4FQU2)
  L-aspartate 4-semialdehyde + pyruvate = (2S,4S)-4-hydroxy-2,3,4,5-tetrahydrodipicolinate + H2O + H(+) [RHEA:34171]
Step 4 of 4: 4-hydroxy-tetrahydrodipicolinate reductase (EC 1.17.1.8). Genes: dapB (VEIDISOL_01162, C4FQU4)
  (S)-2,3,4,5-tetrahydrodipicolinate + NAD(+) + H2O = (2S,4S)-4-hydroxy-2,3,4,5-tetrahydrodipicolinate + NADH + H(+) [RHEA:35323]
  (S)-2,3,4,5-tetrahydrodipicolinate + NADP(+) + H2O = (2S,4S)-4-hydroxy-2,3,4,5-tetrahydrodipicolinate + NADPH + H(+) [RHEA:35331]

Sub-pathway: DL-2,6-diaminopimelate from (S)-tetrahydrodipicolinate
Step 1 of 1: diaminopimelate dehydrogenase (EC 1.4.1.16). Genes: VEIDISOL_01879 (C4FSI9)
  meso-2,6-diaminopimelate + NADP(+) + H2O = (S)-2-amino-6-oxoheptanedioate + NH4(+) + NADPH + H(+) [RHEA:13561]

Sub-pathway: LL-2,6-diaminopimelate from (S)-tetrahydrodipicolinate (aminotransferase route)
Step 1 of 1: LL-diaminopimelate aminotransferase (EC 2.6.1.83). Genes: VEIDISOL_01880 (C4FSJ0)
  (2S,6S)-2,6-diaminopimelate + 2-oxoglutarate = (S)-2,3,4,5-tetrahydrodipicolinate + L-glutamate + H2O + H(+) [RHEA:23988]

Sub-pathway: DL-2,6-diaminopimelate from LL-2,6-diaminopimelate
Step 1 of 1: diaminopimelate epimerase (EC 5.1.1.7). Genes: dapF (VEIDISOL_00357, C4FN33)
  (2S,6S)-2,6-diaminopimelate = meso-2,6-diaminopimelate [RHEA:15393]
